A KEGG organism pathway
Organism: Vibrio cholerae O1 O395 (Prokaryotes > Bacteria > other Gammaproteobacteria > Vibrio)
Genes are placed on KEGG's reference pathway by orthology. The organism may not use every step.

Genes:
- rpsA (VC0395_A1505): ribosomal protein S1 [K02945]
- rpsB (VC0395_A1851): ribosomal protein S2 [K02967]
- rpsC (VC0395_A2168): ribosomal protein S3 [K02982]
- rpsD (VC0395_A2150): ribosomal protein S4 [K02986]
- rpsE (VC0395_A2157): ribosomal protein S5 [K02988]
- rpsF (VC0395_A2777): ribosomal protein S6 [K02990]
- rpsG (VC0395_A2772): ribosomal protein S7 [K02992]
- rpsH (VC0395_A2160): ribosomal protein S8 [K02994]
- rpsI (VC0395_A0104): ribosomal protein S9 [K02996]
- rpsJ (VC0395_A2175): ribosomal protein S10 [K02946]
- rpsK (VC0395_A2151): ribosomal protein S11 [K02948]
- rpsL (VC0395_A2771): ribosomal protein S12 [K02950]
- rpsM (VC0395_A2152): ribosomal protein S13 [K02952]
- rpsN (VC0395_A2161): ribosomal protein S14 [K02954]
- rpsO (VC0395_A0177): ribosomal protein S15 [K02956]
- rpsP (VC0395_A0095): ribosomal protein S16 [K02959]
- rpsQ (VC0395_A2165): ribosomal protein S17 [K02961]
- rpsR (VC0395_A2779): ribosomal protein S18 [K02963]
- rpsS (VC0395_A2170): ribosomal protein S19 [K02965]
- rpsT (VC0395_A0211): ribosomal protein S20 [K02968]
- rpsU (VC0395_A0047): ribosomal protein S21 [K02970]
- rplA (VC0395_A2727): ribosomal protein L1 [K02863]
- rplB (VC0395_A2171): ribosomal protein L2 [K02886]
- rplC (VC0395_A2174): ribosomal protein L3 [K02906]
- rplD (VC0395_A2173): ribosomal protein L4 [K02926]
- rplE (VC0395_A2162): ribosomal protein L5 [K02931]
- rplF (VC0395_A2159): ribosomal protein L6 [K02933]
- rplL (VC0395_A2729): ribosomal protein L7/L12 [K02935]
- rplI (VC0395_A2780): ribosomal protein L9 [K02939]
- rplJ (VC0395_A2728): ribosomal protein L10 [K02864]
- rplK (VC0395_A2726): ribosomal protein L11 [K02867]
- rplM (VC0395_A0103): ribosomal protein L13 [K02871]
- rplN (VC0395_A2164): ribosomal protein L14 [K02874]
- rplO (VC0395_A2155): ribosomal protein L15 [K02876]
- rplP (VC0395_A2167): ribosomal protein L16 [K02878]
- rplQ (VC0395_A2148): ribosomal protein L17 [K02879]
- rplR (VC0395_A2158): ribosomal protein L18 [K02881]
- rplS (VC0395_A0098): ribosomal protein L19 [K02884]
- rplT (VC0395_0939): ribosomal protein L20 [K02887]
- rplU (VC0395_A2853): ribosomal protein L21 [K02888]
- rplV (VC0395_A2169): ribosomal protein L22 [K02890]
- rplW (VC0395_A2172): ribosomal protein L23 [K02892]
- rplX (VC0395_A2163): ribosomal protein L24 [K02895]
- rplY (VC0395_A1246): ribosomal protein L25 [K02897]
- rpmA (VC0395_A2854): ribosomal protein L27 [K02899]
- rpmB (VC0395_A2599): ribosomal protein L28 [K02902]
- rpmC (VC0395_A2166): ribosomal protein L29 [K02904]
- rpmD (VC0395_A2156): ribosomal protein L30 [K02907]
- rpmE (VC0395_A2252): ribosomal protein L31 [K02909]
- VC0395_A0402: ribosomal protein, L31P family [K02909]
- rpmF (VC0395_A1611): ribosomal protein L32 [K02911]
- rpmG (VC0395_A2600): ribosomal protein L33 [K02913]
- rpmH (VC0395_A2512): ribosomal protein L34 [K02914]
- rpmI (VC0395_0940): ribosomal protein L35 [K02916]
- rpmJ (VC0395_A2153): ribosomal protein L36 [K02919]
- VC0395_A0403: putative ribosomal protein L36 [K02919]
- rrsG (VC0395_A2706): 16S ribosomal RNA [K01977]
- rrsH (VC0395_A2799): 16S ribosomal RNA [K01977]
- rrsB (VC0395_A2076): 16S ribosomal RNA [K01977]
- rrsC (VC0395_A2332): 16S ribosomal RNA [K01977]
- rrsA (VC0395_A0241): 16S ribosomal RNA [K01977]
- rrsF (VC0395_A2540): 16S ribosomal RNA [K01977]
- rrsD (VC0395_A2338): 16S ribosomal RNA [K01977]
- rrsE (VC0395_A2460): 16S ribosomal RNA [K01977]
- rrlA (VC0395_A0245): 23S ribosomal RNA [K01980]
- rrlD (VC0395_A2335): 23S ribosomal RNA [K01980]
- rrlG (VC0395_A2711): 23S ribosomal RNA [K01980]
- rrlC (VC0395_A2326): 23S ribosomal RNA [K01980]
- rrlF (VC0395_A2546): 23S ribosomal RNA [K01980]
- rrlE (VC0395_A2457): 23S ribosomal RNA [K01980]
- rrlH (VC0395_A2804): 23S ribosomal RNA [K01980]
- rrlB (VC0395_A2072): 23S ribosomal RNA [K01980]
- rrfF (VC0395_A2547): 5S ribosomal RNA [K01985]
- rrfH (VC0395_A2805): 5S ribosomal RNA [K01985]
- rrfG (VC0395_A2712): 5S ribosomal RNA [K01985]
- rrfB (VC0395_A2071): 5S ribosomal RNA [K01985]
- rrfA (VC0395_A0246): 5S ribosomal RNA [K01985]
- rrfE (VC0395_A2456): 5S ribosomal RNA [K01985]
- rrfC (VC0395_A2325): 5S ribosomal RNA [K01985]
- rrfD (VC0395_A2334): 5S ribosomal RNA [K01985]

Name of this pathway: Ribosome - Vibrio cholerae O1 O395
KEGG pathway vco03010
Class: Genetic Information Processing > Translation
